One subsystem of EMBL GEMs Parageobacillus toebii NBRC 107807, a genome-scale metabolic model of Parageobacillus toebii NBRC 107807: 10 reactions and 13 genes.
The model file names no subsystems; reactions are grouped by the subsystem or pathway that their identifiers have in BiGG, VMH, KEGG or MetaCyc, so a group may be only a fragment of its pathway.

1. Acetate kinase, EC 2.7.2.15
   Acetate + ATP <=> Acetyl phosphate + ADP  (cytosol)
   Genes: JTI59_RS05930

2. Phosphotransacetylase, EC 2.3.1.8
   Acetyl-CoA + Phosphate <=> Acetyl phosphate + CoA  (cytosol)
   Genes: pta

3. Acetyl-CoA synthetase, EC 6.2.1.1
   Acetate + ATP + CoA => Acetyl-CoA + AMP + Diphosphate  (cytosol)
   Genes: acsA or WP_062755296.1 or (WP_062754980.1 and acsA)

4. Acetaldehyde dehydrogenase (acetylating), EC 1.2.1.10
   Acetaldehyde + CoA + NAD+ <=> Acetyl-CoA + H+ + NADH  (cytosol)
   Genes: WP_073967930.1

5. Succinyl-CoA:acetate CoA transferase, EC 2.8.3.18
   Acetate + Succinyl-CoA <=> Acetyl-CoA + Succinate  (cytosol)
   Genes: WP_062754841.1

6. Aldose reductase (acetol)
   Acetol + H+ + NADPH => (S)-Propane-1,2-diol + NADP+  (cytosol)

7. D-lactate dehydrogenase, EC 1.1.1.28
   D-Lactate + NAD+ <=> H+ + NADH + Pyruvate  (cytosol)

8. Pyruvate formate lyase, EC 2.3.1.54
   CoA + Pyruvate => Acetyl-CoA + Formate  (cytosol)
   Genes: WP_062754503.1

9. Alcohol dehydrogenase  reverse rxn  acetaldehyde   ethanol, EC 1.1.1.71
   Acetaldehyde + H+ + NADH => Ethanol + NAD+  (cytosol)
   Genes: WP_062753827.1 or WP_062754366.1 or WP_062755432.1

10. Alcohol dehydrogenase (ethanol), EC 1.1.1.71
   Ethanol + NAD+ <=> Acetaldehyde + H+ + NADH  (cytosol)
   Genes: WP_062753827.1 or WP_062754366.1 or WP_062754442.1 or WP_062754448.1 or WP_062755432.1

Subsystem: Pyruvate metabolism